Pentose phosphate pathway in Paraburkholderia xenovorans LB400

Class: Carbohydrate degradation. Proteins placed by automatic annotation (unreviewed entries).

Sub-pathway: D-ribulose 5-phosphate from D-glucose 6-phosphate (oxidative stage)
Step 1 of 3: glucose-6-phosphate dehydrogenase (NADP(+)) (EC 1.1.1.49); glucose-6-phosphate dehydrogenase [NAD(P)(+)] (EC 1.1.1.363). Genes: zwf (Bxe_B0215, Q13JL1), zwf (Bxe_B1764, Q13NY5), zwf (Bxe_A3452, Q143F6)
  D-glucose 6-phosphate + NADP(+) = 6-phospho-D-glucono-1,5-lactone + NADPH + H(+) [RHEA:15841]
Step 2 of 3: 6-phosphogluconolactonase (EC 3.1.1.31). Genes: pgl (Bxe_C0539, Q13HK0), pgl (Bxe_A3453, Q143F7)
  6-phospho-D-glucono-1,5-lactone + H2O = 6-phospho-D-gluconate + H(+) [RHEA:12556]
Step 3 of 3: phosphogluconate dehydrogenase (NADP(+)-dependent, decarboxylating) (EC 1.1.1.44). Genes: Bxe_B2210 (Q13Q63)
  6-phospho-D-gluconate + NADP(+) = D-ribulose 5-phosphate + CO2 + NADPH [RHEA:10116]

Not placed at a step:
Other members. Genes: Bxe_B1341 (Q13MR8)
